Redox homeostasis > enzymatic reactive oxygen scavenging > superoxide dismutase activities > iron superoxide dismutase (FSD)
Lotus japonicus, MapMan bin assignment (PLAZA 5.0)

Identifier: 10.2.1.1
Parent bin: Redox homeostasis > enzymatic reactive oxygen scavenging > superoxide dismutase activities

Genes assigned to this bin (3):
- Lj5g0005373
- Lj6g0009571
- Lj6g0012455
